L-cysteine biosynthesis in Massilia forsythiae

Class: Amino-acid biosynthesis. Proteins placed by automatic annotation (unreviewed entries).

Sub-pathway: L-cysteine from L-serine
Step 2 of 2: cysteine synthase (EC 2.5.1.47). Genes: cysM (HH212_01235, A0A7Z2VTJ4), cysK (HH212_10840, A0A7Z2VWK3)
  O-acetyl-L-serine + hydrogen sulfide = L-cysteine + acetate [RHEA:14829]
